L-glutamate biosynthesis via GLT pathway in Drosophila mojavensis

Class: Amino-acid biosynthesis. Proteins placed by automatic annotation (unreviewed entries).

Sub-pathway: L-glutamate from 2-oxoglutarate and L-glutamine (NAD(+) route)
Step 1 of 1: glutamate synthase (NADH) (EC 1.4.1.14). Genes: Dmoj\GI11930 (Dmoj_GI11930, B4KY01)
  2 L-glutamate + NAD(+) = L-glutamine + 2-oxoglutarate + NADH + H(+) [RHEA:13753]
